L-valine degradation in Caulochytrium protostelioides

Class: Amino-acid degradation. Proteins placed by automatic annotation (unreviewed entries).

Member: 3-hydroxyisobutyrate dehydrogenase (EC 1.1.1.31). Genes: CXG81DRAFT_29272 (A0A4P9XE43)
  3-hydroxy-2-methylpropanoate + NAD(+) = 2-methyl-3-oxopropanoate + NADH + H(+) [RHEA:17681]
